Gut microbiome atlas model msp_0822: Terpenoid backbone biosynthesis
Organism: unclassified Oscillospiraceae (metagenomic species pangenome msp_0822)
14 reactions.
The model file names no subsystems; reactions are grouped by the subsystem or pathway that their identifiers have in BiGG, VMH, KEGG or MetaCyc, so a group may be only a fragment of its pathway.

reaction | equation | compartment | EC | gene rule | PMID
rxn01500: (R)-Mevalonate:NAD+ oxidoreductase (CoA-acetylating) | 2 NAD + CoA + Mevalonic acid ⇌ 2 NADH + 2 H+ + HMG-CoA | cytosol | 1.1.1.88 | - | -
rxn02322: ATP:(R)-5-phosphomevalonate phosphotransferase | ATP + 5-phosphomevalonate ⇌ ADP + 5-diphosphomevalonate | cytosol | 2.7.4.2 | - | -
rxn00829: ATP:(R)-5-diphosphomevalonate carboxy-lyase (dehydrating) | ATP + 5-diphosphomevalonate → ADP + Phosphate + CO2 + Isopentenyldiphosphate | cytosol | 4.1.1.33 | - | -
rxn00830: Isopentenyl-diphosphate delta3-delta2-isomerase | Isopentenyldiphosphate ⇌ DMAPP | cytosol | 5.3.3.2 | - | -
rxn01213: Dimethylallyl-diphosphate:isopentenyl-diphosphate | Isopentenyldiphosphate + DMAPP → PPi + Geranyldiphosphate | cytosol | 2.5.1.1, 2.5.1.10, 2.5.1.29 | - | -
rxn01466: Geranyl-diphosphate:isopentenyl-diphosphate geranyltrans-transferase | Isopentenyldiphosphate + Geranyldiphosphate → PPi + Farnesyldiphosphate | cytosol | 2.5.1.1, 2.5.1.10, 2.5.1.29 | - | -
rxn10785: decaprenyl synthase | 7 Isopentenyldiphosphate + Farnesyldiphosphate → 7 PPi + all trans Decaprenyl diphosphate | cytosol | 2.5.1.91 | - | -
rxn04308: di-trans,poly-cis-Decaprenyl-diphosphate:isopentenyl-diphosphate | 7 Isopentenyldiphosphate + trans,trans,cis-Geranylgeranyl diphosphate → 7 PPi + Bactoprenyl diphosphate | cytosol | 2.5.1.31 | - | -
rxn03907: CTP: 2-C-Methyl-D-erythritol 4-phosphate cytidylyltransferase | CTP + 2-C-methyl-D-erythritol4-phosphate ⇌ PPi + 4--cytidine5-diphospho-2-C-methyl-D-erythritol | cytosol | 2.7.7.60 | - | -
rxn03910: 2-Phospho-4-(cytidine 5'-diphospho)-2-C-methyl-D-erythritol | CMP + 2-C-methyl-D-erythritol2-4-cyclodiphosphate → 2-phospho-4--cytidine5-diphospho-2-C-methyl-D-erythritol | cytosol | 4.6.1.12 | - | -
rxn03958: 1-Deoxy-D-xylulose-5-phosphate isomeroreductase | NADP + 2-C-methyl-D-erythritol4-phosphate ⇌ NADPH + H+ + 1-deoxy-D-xylulose5-phosphate | cytosol | 1.1.1.267 | - | -
rxn14070: (E)-4-hydroxy-3-methylbut-2-en-1-yl-diphosphate:oxidized ferredoxinoxidoreductase (hydrating) | 2-C-methyl-D-erythritol2-4-cyclodiphosphate + 2 Reducedferredoxin ⇌ H2O + 1-Hydroxy-2-methyl-2-butenyl 4-diphosphate + 2 Oxidizedferredoxin | cytosol | 1.17.7.1 | - | -
rxn04113: isopentenyl-diphosphate:NAD(P)+ oxidoreductase | NADPH + H+ + 1-Hydroxy-2-methyl-2-butenyl 4-diphosphate → H2O + NADP + Isopentenyldiphosphate | cytosol | 1.17.1.2 | - | -
rxn08352: 1-hydroxy-2-methyl-2-(E)-butenyl 4-diphosphate reductase (dmpp) | NADH + H+ + 1-Hydroxy-2-methyl-2-butenyl 4-diphosphate → H2O + NAD + DMAPP | cytosol | 1.17.1.2 | - | -